A KEGG organism pathway
Organism: Dendronephthya gigantea (soft corals) (Eukaryotes > Animals > other Eumetazoa > Cnidarians)
Genes are placed on KEGG's reference pathway by orthology. The organism may not use every step.

Reaction sequence 1:
(1) Uracil <=> 5,6-Dihydrouracil. 5,6-Dihydrouracil + NADP+ <=> Uracil + NADPH + H+ (R00978, EC 1.3.1.2). Catalysed by dihydropyrimidine dehydrogenase (NADP+): 114527864.
(2) 5,6-Dihydrouracil <=> 3-Ureidopropionate. 5,6-Dihydrouracil + H2O <=> 3-Ureidopropionate (R02269, EC 3.5.2.2). Catalysed by dihydropyrimidinase: 114518198.
(3) 3-Ureidopropionate => beta-Alanine. 3-Ureidopropionate + H2O <=> beta-Alanine + CO2 + Ammonia (R00905, EC 3.5.1.6). Catalysed by beta-ureidopropionase: 114520382.
(4) New starting compound: Thymine <=> (R)-5,6-Dihydrothymine. (R)-5,6-Dihydrothymine + NADP+ <=> Thymine + NADPH + H+ (R01415, EC 1.3.1.2). Catalysed by dihydropyrimidine dehydrogenase (NADP+): 114527864.
(5) (R)-5,6-Dihydrothymine <=> (R)-3-Ureidoisobutyrate. (R)-5,6-Dihydrothymine + H2O <=> (R)-3-Ureidoisobutyrate (R03055, EC 3.5.2.2). Catalysed by dihydropyrimidinase: 114518198.
(6) (R)-3-Ureidoisobutyrate => (R)-3-Amino-2-methylpropanoate. (R)-3-Ureidoisobutyrate + H2O <=> (R)-3-Amino-2-methylpropanoate + CO2 + Ammonia (R04666, EC 3.5.1.6). Catalysed by beta-ureidopropionase: 114520382.

Reaction sequence 2:
(1) UDP => dUDP. dUDP + Thioredoxin disulfide + H2O <=> Thioredoxin + UDP (R02018, EC 1.17.4.1). Catalysed by ribonucleoside-diphosphate reductase subunit M1: 114527415; ribonucleoside-diphosphate reductase subunit M2: 114528753.
(2) dUDP <=> dUTP. ATP + dUDP <=> ADP + dUTP (R02331, EC 2.7.4.6). Catalysed by nucleoside-diphosphate kinase: 114521400, 114528756, 114529995; adenylate/nucleoside-diphosphate kinase: 114535529.
(3) dUTP => dUMP. dUTP + H2O <=> dUMP + Diphosphate (R02100, EC 3.6.1.23). Catalysed by dUTP diphosphatase: 114525248.
(4) dUMP => dTMP. dUMP + 5,10-Methylenetetrahydrofolate <=> Dihydrofolate + dTMP (R02101, EC 2.1.1.45). Catalysed by thymidylate synthase: 114528484.
(5) dTMP => dTDP. ATP + dTMP <=> ADP + dTDP (R02094, EC 2.7.4.9). Catalysed by dTMP kinase: 114528167.
(6) dTDP <=> dTTP. ATP + dTDP <=> ADP + dTTP (R02093, EC 2.7.4.6). Catalysed by nucleoside-diphosphate kinase: 114521400, 114528756, 114529995; adenylate/nucleoside-diphosphate kinase: 114535529.

Reaction sequence 3:
(1) UMP <=> UDP. ATP + UMP <=> ADP + UDP (R00158, EC 2.7.4.14). Catalysed by UMP-CMP kinase: 114525019; UMP-CMP kinase 2, mitochondrial: 114515951, 114517631.
(2) UDP <=> UTP. ATP + UDP <=> ADP + UTP (R00156, EC 2.7.4.6). Catalysed by nucleoside-diphosphate kinase: 114521400, 114528756, 114529995; adenylate/nucleoside-diphosphate kinase: 114535529.
(3) UTP => CTP. ATP + UTP + Ammonia <=> ADP + Orthophosphate + CTP (R00571, EC 6.3.4.2). Catalysed by CTP synthase: 114533833. Alternatively: ATP + UTP + L-Glutamine + H2O <=> ADP + Orthophosphate + CTP + L-Glutamate (R00573, EC 6.3.4.2). Catalysed by CTP synthase: 114533833.
(4) CTP <=> CDP. ATP + CDP <=> ADP + CTP (R00570, EC 2.7.4.6). Catalysed by nucleoside-diphosphate kinase: 114521400, 114528756, 114529995; adenylate/nucleoside-diphosphate kinase: 114535529.

Reaction sequence 4:
(1) ADP => dADP. dADP + Thioredoxin disulfide + H2O <=> Thioredoxin + ADP (R02017, EC 1.17.4.1). Catalysed by ribonucleoside-diphosphate reductase subunit M1: 114527415; ribonucleoside-diphosphate reductase subunit M2: 114528753.
(2) dADP => dATP. ATP + dADP <=> ADP + dATP (R01137, EC 2.7.4.6). Catalysed by nucleoside-diphosphate kinase: 114521400, 114528756, 114529995; adenylate/nucleoside-diphosphate kinase: 114535529.
(3) New starting compound: GDP => dGDP. dGDP + Thioredoxin disulfide + H2O <=> GDP + Thioredoxin (R02019, EC 1.17.4.1). Catalysed by ribonucleoside-diphosphate reductase subunit M1: 114527415; ribonucleoside-diphosphate reductase subunit M2: 114528753.
(4) dGDP => dGTP. ATP + dGDP <=> ADP + dGTP (R01857, EC 2.7.4.6). Catalysed by nucleoside-diphosphate kinase: 114521400, 114528756, 114529995; adenylate/nucleoside-diphosphate kinase: 114535529.
(5) New starting compound: CDP => dCDP. dCDP + Thioredoxin disulfide + H2O <=> Thioredoxin + CDP (R02024, EC 1.17.4.1). Catalysed by ribonucleoside-diphosphate reductase subunit M1: 114527415; ribonucleoside-diphosphate reductase subunit M2: 114528753.
(6) dCDP <=> dCTP. ATP + dCDP <=> ADP + dCTP (R02326, EC 2.7.4.6). Catalysed by nucleoside-diphosphate kinase: 114521400, 114528756, 114529995; adenylate/nucleoside-diphosphate kinase: 114535529.
(7) New starting compound: UDP => dUDP. Reaction R02018 (114527415, 114528753), as in step 1 of reaction sequence 2.
(8) dUDP <=> dUTP. Reaction R02331 (114521400, 114528756, 114529995, 114535529), as in step 2 of reaction sequence 2.

Reaction sequence 5:
(1) L-Glutamine => Carbamoyl phosphate. 2 ATP + L-Glutamine + HCO3- + H2O <=> 2 ADP + Orthophosphate + L-Glutamate + Carbamoyl phosphate (R00575, EC 6.3.5.5). Catalysed by carbamoyl-phosphate synthase / aspartate carbamoyltransferase / dihydroorotase: 114535055, 114537690.
(2) Carbamoyl phosphate => N-Carbamoyl-L-aspartate. Carbamoyl phosphate + L-Aspartate <=> Orthophosphate + N-Carbamoyl-L-aspartate (R01397, EC 2.1.3.2). Catalysed by carbamoyl-phosphate synthase / aspartate carbamoyltransferase / dihydroorotase: 114535055, 114537690.
(3) N-Carbamoyl-L-aspartate <=> (S)-Dihydroorotate. (S)-Dihydroorotate + H2O <=> N-Carbamoyl-L-aspartate (R01993, EC 3.5.2.3). Catalysed by carbamoyl-phosphate synthase / aspartate carbamoyltransferase / dihydroorotase: 114535055, 114537690.
(4) (S)-Dihydroorotate <=> Orotate. (S)-Dihydroorotate + Quinone <=> Orotate + Hydroquinone (R01868, EC 1.3.5.2). Catalysed by dihydroorotate dehydrogenase: 114516759.
(5) Orotate + 5-Phospho-alpha-D-ribose 1-diphosphate <=> Orotidine 5'-phosphate. Orotidine 5'-phosphate + Diphosphate <=> Orotate + 5-Phospho-alpha-D-ribose 1-diphosphate (R01870, EC 2.4.2.10). Catalysed by uridine monophosphate synthetase: 114521879.
(6) Orotidine 5'-phosphate => UMP. Orotidine 5'-phosphate <=> UMP + CO2 (R00965, EC 4.1.1.23). Catalysed by uridine monophosphate synthetase: 114521879.

Further reactions:
- UMP => Uridine. UMP + H2O <=> Uridine + Orthophosphate (R00963, EC 3.1.3.5). Catalysed by 5'-nucleotidase: 114520250, 114532703, 114533774, 114534822, 114538028; 5'-nucleotidase: 114534371.
- Uridine => UMP. ATP + Uridine <=> ADP + UMP (R00964, EC 2.7.1.48). Catalysed by uridine kinase: 114518868, 114522880.
- Uracil <=> Pseudouridine 5'-phosphate. Uracil + D-Ribose 5-phosphate <=> Pseudouridine 5'-phosphate + H2O (R01055, EC 4.2.1.70). Catalysed by pseudouridylate synthase / pseudouridine kinase: 114528408.
- Uridine => UMP. UTP + Uridine <=> UDP + UMP (R00967). Catalysed by uridine kinase: 114518868, 114522880.
- Uridine => UMP. GTP + Uridine <=> GDP + UMP (R00968, EC 2.7.1.48). Catalysed by uridine kinase: 114518868, 114522880.
- Uridine => UMP. ITP + Uridine <=> IDP + UMP (R00970). Catalysed by uridine kinase: 114518868, 114522880.
- Uridine <=> Uracil. Uridine + Orthophosphate <=> Uracil + alpha-D-Ribose 1-phosphate (R01876, EC 2.4.2.3). Catalysed by uridine phosphorylase: 114515766.
- Uridine => UMP. dGTP + Uridine <=> dGDP + UMP (R01880). Catalysed by uridine kinase: 114518868, 114522880.
- Uridine => UMP. dTTP + Uridine <=> dTDP + UMP (R02097). Catalysed by uridine kinase: 114518868, 114522880.
- Uridine => UMP. dCTP + Uridine <=> dCDP + UMP (R02327). Catalysed by uridine kinase: 114518868, 114522880.
- Uridine => UMP. dUTP + Uridine <=> dUDP + UMP (R02332). Catalysed by uridine kinase: 114518868, 114522880.
- UDP => UMP. UDP + H2O <=> UMP + Orthophosphate (R00155, EC 3.6.1.5, 3.6.1.6). Catalysed by apyrase: 114516040; ectonucleoside triphosphate diphosphohydrolase 5/6: 114531619; soluble calcium-activated nucleotidase 1: 114529099; ectonucleoside triphosphate diphosphohydrolase 4: 114515884.
- dUMP => dUDP. ATP + dUMP <=> ADP + dUDP (R02098, EC 2.7.4.9). Catalysed by dTMP kinase: 114528167.
- dUMP => Deoxyuridine. dUMP + H2O <=> Deoxyuridine + Orthophosphate (R02102, EC 3.1.3.5, 3.1.3.89). Catalysed by 5'-nucleotidase: 114520250, 114532703, 114533774, 114534822, 114538028; 5'-deoxynucleotidase: 114525158; 5'-nucleotidase: 114534371.
- Deoxyuridine => dUMP. ATP + Deoxyuridine <=> ADP + dUMP (R02099, EC 2.7.1.21). Catalysed by thymidine kinase: 114516406, 114519657.
- Deoxyuridine <=> Uracil. Deoxyuridine + Orthophosphate <=> Uracil + 2-Deoxy-D-ribose 1-phosphate (R02484, EC 2.4.2.3, 2.4.2.4). Catalysed by uridine phosphorylase: 114515766; thymidine phosphorylase: 114531008.
- dTMP => Thymidine. dTMP + H2O <=> Thymidine + Orthophosphate (R01569, EC 3.1.3.5, 3.1.3.89). Catalysed by 5'-nucleotidase: 114520250, 114532703, 114533774, 114534822, 114538028; 5'-deoxynucleotidase: 114525158; 5'-nucleotidase: 114534371.
- Thymidine => dTMP. ATP + Thymidine <=> ADP + dTMP (R01567, EC 2.7.1.21). Catalysed by thymidine kinase: 114516406, 114519657.
- Thymidine <=> Thymine + 2-Deoxy-D-ribose 1-phosphate. Thymidine + Orthophosphate <=> Thymine + 2-Deoxy-D-ribose 1-phosphate (R01570, EC 2.4.2.4). Catalysed by thymidine phosphorylase: 114531008.
- dTDP => dTMP. dTDP + H2O <=> dTMP + Orthophosphate (R02092, EC 3.6.1.5). Catalysed by apyrase: 114516040.
- dTTP => dTDP. dTTP + H2O <=> dTDP + Orthophosphate (R02095, EC 3.6.1.5). Catalysed by apyrase: 114516040.
- dTTP => dTMP. dTTP + H2O <=> dTMP + Diphosphate (R11323, EC 3.6.1.9). Catalysed by ectonucleotide pyrophosphatase/phosphodiesterase family member 1/3: 114527256.
- UTP => UDP. UTP + H2O <=> UDP + Orthophosphate (R00159, EC 3.6.1.5). Catalysed by apyrase: 114516040.
- UTP => UMP. UTP + H2O <=> UMP + Diphosphate (R00662, EC 3.6.1.9). Catalysed by ectonucleotide pyrophosphatase/phosphodiesterase family member 1/3: 114527256.
- CTP => CMP. CTP + H2O <=> CMP + Diphosphate (R00515, EC 3.6.1.9). Catalysed by ectonucleotide pyrophosphatase/phosphodiesterase family member 1/3: 114527256.
- Cytidine => CMP. ATP + Cytidine <=> ADP + CMP (R00513, EC 2.7.1.48). Catalysed by uridine kinase: 114518868, 114522880.
- CMP => Cytidine. CMP + H2O <=> Cytidine + Orthophosphate (R00511, EC 3.1.3.5, 3.1.3.91). Catalysed by 5'-nucleotidase: 114520250, 114532703, 114533774, 114534822, 114538028; 5'-nucleotidase: 114534371; 7-methylguanosine nucleotidase: 114525646.
- Cytidine => CMP. UTP + Cytidine <=> UDP + CMP (R00516). Catalysed by uridine kinase: 114518868, 114522880.
- CMP <=> CDP. ATP + CMP <=> ADP + CDP (R00512, EC 2.7.4.14). Catalysed by UMP-CMP kinase: 114525019; UMP-CMP kinase 2, mitochondrial: 114515951, 114517631.
- CDP => CMP. CDP + H2O <=> CMP + Orthophosphate (R00514, EC 3.6.1.5). Catalysed by apyrase: 114516040.
- dCMP => dUMP. dCMP + H2O <=> dUMP + Ammonia (R01663, EC 3.5.4.12). Catalysed by dCMP deaminase: 114521337.
- dCMP => Deoxycytidine. dCMP + H2O <=> Deoxycytidine + Orthophosphate (R01664, EC 3.1.3.5, 3.1.3.89). Catalysed by 5'-nucleotidase: 114520250, 114532703, 114533774, 114534822, 114538028; 5'-deoxynucleotidase: 114525158; 5'-nucleotidase: 114534371.
- dCMP <=> dCDP. ATP + dCMP <=> ADP + dCDP (R01665, EC 2.7.4.14). Catalysed by UMP-CMP kinase: 114525019; UMP-CMP kinase 2, mitochondrial: 114515951, 114517631.
- 2'-Deoxy-5-hydroxymethylcytidine-5'-diphosphate => 2'-Deoxy-5-hydroxymethylcytidine-5'-triphosphate. 2'-Deoxy-5-hydroxymethylcytidine-5'-diphosphate + ATP <=> 2'-Deoxy-5-hydroxymethylcytidine-5'-triphosphate + ADP (R00139, EC 2.7.4.6). Catalysed by nucleoside-diphosphate kinase: 114521400, 114528756, 114529995.
- Deoxycytidine => Deoxyuridine. Deoxycytidine + H2O <=> Deoxyuridine + Ammonia (R02485, EC 3.5.4.5). Catalysed by cytidine deaminase: 114521273.
- Cytidine => CMP. GTP + Cytidine <=> GDP + CMP (R00517, EC 2.7.1.48). Catalysed by uridine kinase: 114518868, 114522880.
- Cytidine => CMP. dATP + Cytidine <=> dADP + CMP (R01548). Catalysed by uridine kinase: 114518868, 114522880.
- Cytidine => Uridine. Cytidine + H2O <=> Uridine + Ammonia (R01878, EC 3.5.4.5). Catalysed by cytidine deaminase: 114521273.
- Cytidine => CMP. dGTP + Cytidine <=> dGDP + CMP (R02091). Catalysed by uridine kinase: 114518868, 114522880.
- Cytidine => CMP. dCTP + Cytidine <=> dCDP + CMP (R02371). Catalysed by uridine kinase: 114518868, 114522880.
- Cytidine => CMP. dUTP + Cytidine <=> dUDP + CMP (R02372). Catalysed by uridine kinase: 114518868, 114522880.
- CTP => CDP. CTP + H2O <=> CDP + Orthophosphate (R00569, EC 3.6.1.5). Catalysed by apyrase: 114516040.
- P1,P4-Bis(5'-uridyl) tetraphosphate => UTP. P1,P4-Bis(5'-uridyl) tetraphosphate + H2O <=> UTP + UMP (R00969, EC 3.6.1.17). Catalysed by bis(5'-nucleosidyl)-tetraphosphatase: 114535854.
- Pseudouridine => Pseudouridine 5'-phosphate. ATP + Pseudouridine <=> ADP + Pseudouridine 5'-phosphate (R03315, EC 2.7.1.83). Catalysed by pseudouridylate synthase / pseudouridine kinase: 114528408.

The pathway described above: Pyrimidine metabolism - Dendronephthya gigantea (soft corals)
KEGG pathway dgt00240
Class: Metabolism > Nucleotide metabolism

Modules complete in this genome:
- Pyrimidine degradation, uracil => beta-alanine, thymine => 3-aminoisobutanoate (M00046)
- Pyrimidine ribonucleotide biosynthesis, UMP => UDP/UTP,CDP/CTP (M00052)
- Deoxyribonucleotide biosynthesis, ADP/GDP/CDP/UDP => dATP/dGTP/dCTP/dUTP (M00053)
- Pyrimidine deoxyribonucleotide biosynthesis, UDP => dTTP (M00938)
